# Steroid degradation - Pseudomonas hygromyciniae
KEGG pathway phyg00984
Organism: Pseudomonas hygromyciniae (Prokaryotes > Bacteria > other Gammaproteobacteria > Pseudomonas)
Genes are placed on KEGG's reference pathway by orthology. The organism may not use every step.
Only part of this genome's gene assignments is listed here.
Class: Metabolism > Xenobiotics biodegradation and metabolism

[Reactions]
- 3-[(3aS,4S,5R,7aS)-5-Hydroxy-7a-methyl-1-oxooctahydro-1H-inden-4-yl]-3-oxopropanoyl-CoA => Acetyl-CoA + (3aS,4S,5R,7aS)-5-Hydroxy-7a-methyl-1-oxooctahydro-1H-indene-4-carboxyl-CoA. 3-[(3aS,4S,5R,7aS)-5-Hydroxy-7a-methyl-1-oxooctahydro-1H-inden-4-yl]-3-oxopropanoyl-CoA + CoA <=> (3aS,4S,5R,7aS)-5-Hydroxy-7a-methyl-1-oxooctahydro-1H-indene-4-carboxyl-CoA + Acetyl-CoA (R13479, EC 2.3.1.16). Catalysed by acetyl-CoA acyltransferase: fadA (JTY93_18145).
- 9-Carboxy-6-methyl-3,7-dioxononanoyl-CoA => Acetyl-CoA + 7-Carboxy-4-methyl-5-oxoheptanoyl-CoA. 9-Carboxy-6-methyl-3,7-dioxononanoyl-CoA + CoA <=> 7-Carboxy-4-methyl-5-oxoheptanoyl-CoA + Acetyl-CoA (R13483, EC 2.3.1.16). Catalysed by acetyl-CoA acyltransferase: fadA.
- 3,24-Dioxocholest-4-en-26-oyl-CoA => Propanoyl-CoA + 3-Oxochol-4-en-24-oyl-CoA. 3,24-Dioxocholest-4-en-26-oyl-CoA + CoA <=> 3-Oxochol-4-en-24-oyl-CoA + Propanoyl-CoA (R13467, EC 2.3.1.16). Catalysed by acetyl-CoA acyltransferase: fadA.
- 3,22-Dioxochol-4-en-24-oyl-CoA => Acetyl-CoA + 3-Oxopregnene-20-carboxyl-CoA. 3,22-Dioxochol-4-en-24-oyl-CoA + CoA <=> 3-Oxopregnene-20-carboxyl-CoA + Acetyl-CoA (R13471, EC 2.3.1.16). Catalysed by acetyl-CoA acyltransferase: fadA.
